Xylose degradation

Organism: Cucumis melo
Source: Plant Reactome R-CML-1119451

Inferred computationally, by protein orthology, from the curated rice pathway; names of forms and residue numbers follow that pathway's proteins.

Parent pathway: Carbohydrate metabolism

Steps in order:

Step 1: Xylose isomerase
Inputs: D-xylose
Outputs: D-xylulose
Compartment: cytosol
Catalyst: LOC103493208, xylose isomerase activity (EC 5.3.1.5)
Where:
  D-xylose = aldehydo-D-xylose
Followed by: step 2

Step 2: Xylulokinase
Inputs: ATP + D-xylulose
Outputs: ADP + D-xylulose 5-phosphate + H+
Compartment: cytosol
Catalyst: MELO3C019781.2, D-xylulokinase activity (EC 2.7.1.17)

Participating genes (2): LOC103493208, MELO3C019781.2